Organism: Utricularia gibba
Source: MapMan bin assignment (PLAZA 5.0)

Genes assigned to this bin (2):
- unitig_22.g5108
- unitig_8.g4120

MapMan bin: Vesicle trafficking > endocytic trafficking > ESCRT-mediated sorting > ESCRT-I complex > component VPS37
Identifier: 22.4.1.1.3
Parent bin: Vesicle trafficking > endocytic trafficking > ESCRT-mediated sorting > ESCRT-I complex
